Riboflavin biosynthesis in Rhizopus delemar RA 99-880

Class: Cofactor biosynthesis. Proteins placed by automatic annotation (unreviewed entries).

Sub-pathway: 2-hydroxy-3-oxobutyl phosphate from D-ribulose 5-phosphate
Step 1 of 1: 3,4-dihydroxy-2-butanone-4-phosphate synthase (EC 4.1.99.12). Genes: RO3G_01284 (I1BK50)
  D-ribulose 5-phosphate = (2S)-2-hydroxy-3-oxobutyl phosphate + formate + H(+) [RHEA:18457]

Sub-pathway: riboflavin from 2-hydroxy-3-oxobutyl phosphate and 5-amino-6-(D-ribitylamino)uracil
Step 1 of 2: 6,7-dimethyl-8-ribityllumazine synthase (EC 2.5.1.78). Genes: RO3G_07906 (I1C421), RO3G_12591 (I1CHF0)
  (2S)-2-hydroxy-3-oxobutyl phosphate + 5-amino-6-(D-ribitylamino)uracil = 6,7-dimethyl-8-(1-D-ribityl)lumazine + phosphate + 2 H2O + H(+) [RHEA:26152]
